Fatty acid beta-oxidation in Sulfitobacter sediminilitoris

Class: Lipid metabolism. Proteins placed by automatic annotation (unreviewed entries).

Member: 3-hydroxyacyl-CoA dehydrogenase (EC 1.1.1.35). Genes: GV827_15000 (A0A6P0CCU5), GV827_08475 (A0A6P0CDH3)
  a (3S)-3-hydroxyacyl-CoA + NAD(+) = a 3-oxoacyl-CoA + NADH + H(+) [RHEA:22432]
Other members. Genes: GV827_06650 (A0A6P0C7D1), GV827_17705 (A0A6P0CIE4)
